Glyoxylate cycle in Paraburkholderia atlantica

Class: Carbohydrate metabolism. Proteins placed by automatic annotation (unreviewed entries).

Sub-pathway: (S)-malate from isocitrate
Step 2 of 2: malate synthase (EC 2.3.3.9). Genes: glcB (HDG40_002858, A0A7W8Q7K2), HDG40_003439 (A0A7W8Q7P1)
  glyoxylate + acetyl-CoA + H2O = (S)-malate + CoA + H(+) [RHEA:18181]
